Pathway: Glyoxylate and dicarboxylate metabolism - Ceratosolen solmsi marchali (fig wasp)
KEGG pathway csol00630
Organism: Ceratosolen solmsi marchali (fig wasp) (Eukaryotes > Animals > Insects > Hymenoptera)
Projected from a reference pathway through KEGG orthologs, so not all of it need apply to this organism.
Class: Metabolism > Carbohydrate metabolism

## Photorespiration (module M00532, partly present)
Step 1: D-Ribulose 1,5-bisphosphate => 2-Phosphoglycolate + 3-Phospho-D-glycerate. Reaction R03140. No gene is listed for this step.
Step 2: 2-Phosphoglycolate => Glycolate. 2-Phosphoglycolate + H2O <=> Glycolate + Orthophosphate (R01334, EC 3.1.3.18). Catalysed by phosphoglycolate phosphatase: 105365584.
Step 3: Glycolate + Oxygen <=> Glyoxylate + Hydrogen peroxide (R00475, EC 1.1.3.15). Catalysed by (S)-2-hydroxy-acid oxidase: Hao (105368602).
Step 4: Hydrogen peroxide => Oxygen. 2 Hydrogen peroxide <=> Oxygen + 2 H2O (R00009, EC 1.11.1.6). Catalysed by catalase: Cat (105360918).
Step 5: From the product of step 3: Glyoxylate + L-Glutamate => 2-Oxoglutarate + Glycine. Glycine + 2-Oxoglutarate <=> Glyoxylate + L-Glutamate (R00372, EC 2.6.1.44). Catalysed by alanine-glyoxylate transaminase / (R)-3-amino-2-methylpropionate-pyruvate transaminase: 105366494; alanine-glyoxylate transaminase / serine-glyoxylate transaminase / serine-pyruvate transaminase: Agxt (105368636).
* Alternative to step 5: Glyoxylate => Glycine. L-Alanine + Glyoxylate <=> Pyruvate + Glycine (R00369, EC 2.6.1.44). Catalysed by alanine-glyoxylate transaminase / (R)-3-amino-2-methylpropionate-pyruvate transaminase: 105366494; alanine-glyoxylate transaminase / serine-glyoxylate transaminase / serine-pyruvate transaminase: Agxt.
Step 6: Glycine => L-Serine. 5,10-Methylenetetrahydrofolate + Glycine + H2O <=> Tetrahydrofolate + L-Serine (R00945, EC 2.1.2.1). Catalysed by glycine hydroxymethyltransferase: Shmt (105368392).
Step 7: L-Serine + Glyoxylate <=> Hydroxypyruvate + Glycine (R00588, EC 2.6.1.45). Catalysed by alanine-glyoxylate transaminase / serine-glyoxylate transaminase / serine-pyruvate transaminase: Agxt.
Step 8: Hydroxypyruvate => D-Glycerate. D-Glycerate + NAD+ <=> Hydroxypyruvate + NADH + H+ (R01388, EC 1.1.1.81). Catalysed by glyoxylate/hydroxypyruvate reductase: 105366286. Alternatively: D-Glycerate + NADP+ <=> Hydroxypyruvate + NADPH + H+ (R01392, EC 1.1.1.79, 1.1.1.81). Catalysed by glyoxylate/hydroxypyruvate reductase: 105366286.
Step 9: D-Glycerate => 3-Phospho-D-glycerate. Reaction R01514. No gene is listed for this step.
Step 10: From the product of step 7: Glycine => Ammonia. Glycine + Tetrahydrofolate + NAD+ <=> 5,10-Methylenetetrahydrofolate + Ammonia + CO2 + NADH + H+ (R01221, EC 1.4.1.27). Catalysed by glycine cleavage system P protein (glycine dehydrogenase): 105365012; dihydrolipoyl dehydrogenase: 105360604; glycine cleavage system T protein (aminomethyltransferase): 105360211; glycine cleavage system H protein: ppl (105366848).

## Glyoxylate cycle (module M00012, partly present)
Step 1: Acetyl-CoA + Oxaloacetate <=> Citrate. Citrate + CoA <=> Acetyl-CoA + H2O + Oxaloacetate (R00351, EC 2.3.3.1). Catalysed by citrate synthase: kdn (105360228), 105362644.
Step 2: Citrate <=> cis-Aconitate. Citrate <=> cis-Aconitate + H2O (R01325, EC 4.2.1.3). Catalysed by aconitate hydratase: 105362114, 105368006.
Step 3: cis-Aconitate <=> Isocitrate. Isocitrate <=> cis-Aconitate + H2O (R01900, EC 4.2.1.3). Catalysed by aconitate hydratase: 105362114, 105368006.
Step 4: Isocitrate => Glyoxylate. Reaction R00479. No gene is listed for this step.
Step 5: Acetyl-CoA + Glyoxylate => (S)-Malate. Reaction R00472 or R00473 then R10612. No gene is listed for this step.
Step 6: (S)-Malate <=> Oxaloacetate. (S)-Malate + NAD+ <=> Oxaloacetate + NADH + H+ (R00342, EC 1.1.1.37). Catalysed by malate dehydrogenase: Mdh1 (105360230); malate dehydrogenase: 105364641, Mdh2 (105366728), 105366780.

## Further reactions
* Acetyl-CoA => Acetoacetyl-CoA. 2 Acetyl-CoA <=> CoA + Acetoacetyl-CoA (R00238, EC 2.3.1.9). Catalysed by acetyl-CoA C-acetyltransferase: Acat2 (105361286), Acat1 (105362503).
* Glycolate <=> Glyoxylate. Glycolate + NADP+ <=> Glyoxylate + NADPH + H+ (R00465, EC 1.1.1.79). Catalysed by glyoxylate/hydroxypyruvate reductase: 105366286.
* L-Glutamate => L-Glutamine. ATP + L-Glutamate + Ammonia <=> ADP + Orthophosphate + L-Glutamine (R00253, EC 6.3.1.2). Catalysed by glutamine synthetase: Gs2 (105368187), 105368188.
* Hydroxypyruvate <=> 2-Hydroxy-3-oxopropanoate (R01394, EC 5.3.1.22). Catalysed by hydroxypyruvate isomerase: Gip (105363486).
* D-Glycerate => 2-Phospho-D-glycerate. D-Glycerate + ATP <=> 2-Phospho-D-glycerate + ADP (R08572, EC 2.7.1.165). Catalysed by glycerate 2-kinase: 105361253.
* Acetate => Acetyl-CoA. ATP + Acetate + CoA <=> AMP + Diphosphate + Acetyl-CoA (R00235, EC 6.2.1.1). Catalysed by acetyl-CoA synthetase: AcCoAS (105360321).
* N-Formylderivatives => Formate. L-Formylkynurenine + H2O <=> Formate + L-Kynurenine (R01959, EC 3.5.1.9). Catalysed by arylformamidase: KFase (105364216).

## Compounds on the reference map, across all species
Oxygen; CO2; Ammonia; Pyruvate; Acetyl-CoA; L-Glutamate; 2-Oxoglutarate; Hydrogen peroxide; Acetate; Oxaloacetate; Glycine; Succinate; Glyoxylate; L-Aspartate; Formate; L-Glutamine; L-Serine; Succinyl-CoA; Propanoyl-CoA; Glycerone phosphate; Butanoyl-CoA; (S)-Malate; Citrate; Glycolate; Hydroxypyruvate; 3-Phospho-D-glycerate; Oxalate; D-Glycerate; Glycolaldehyde; Isocitrate; Oxalyl-CoA; Acetoacetyl-CoA; cis-Aconitate; meso-Tartaric acid; 2-Phospho-D-glycerate; (S)-Methylmalonyl-CoA; Formyl-CoA; Crotonoyl-CoA; Pentanoyl-CoA; (R,R)-Tartaric acid; Dihydroxyfumarate; 2-Phosphoglycolate; 4-Hydroxy-2-oxoglutarate; 2-Hydroxy-3-oxopropanoate; D-Ribulose 1,5-bisphosphate; (R)-Methylmalonyl-CoA; Ethylene glycol; Mesaconate; 3-Ethylmalate; 3-Oxalomalate; 3-Propylmalate; Formyl phosphate; 2-Hydroxy-3-oxoadipate; 2-Hydroxy-3-oxosuccinate; trans-2,3-Epoxysuccinate; (R)-3-Hydroxybutanoyl-CoA; L-threo-3-Methylaspartate; L-Malyl-CoA; Iminoaspartate; L-erythro-3-Methylmalyl-CoA; 2-Methylfumaryl-CoA; N-Formylderivatives; (2S)-Ethylmalonyl-CoA; (2S)-Methylsuccinyl-CoA; D-erythro-3-Hydroxyaspartate; (2R)-Ethylmalonyl-CoA; D-Ribulose 1-phosphate

## Modules complete in this genome
* Glycine cleavage system (M00621)

## Related pathways
* Glycolysis / Gluconeogenesis; Citrate cycle (TCA cycle); Pentose phosphate pathway; Ascorbate and aldarate metabolism; Fatty acid degradation; Purine metabolism; Alanine, aspartate and glutamate metabolism; Glycine, serine and threonine metabolism; Cysteine and methionine metabolism; Pyruvate metabolism; Vitamin B6 metabolism; Nitrogen metabolism
